UDP-N-acetyl-alpha-D-glucosamine biosynthesis in Catenulispora acidiphila DSM 44928

Class: Nucleotide-sugar biosynthesis. Proteins placed by automatic annotation (unreviewed entries).

Sub-pathway: UDP-N-acetyl-alpha-D-glucosamine from N-acetyl-alpha-D-glucosamine 1-phosphate
Step 1 of 1: UDP-N-acetylglucosamine diphosphorylase (EC 2.7.7.23); glucosamine-1-phosphate N-acetyltransferase (EC 2.3.1.157). Genes: glmU (Caci_0168, C7QHI4)
  N-acetyl-alpha-D-glucosamine 1-phosphate + UTP + H(+) = UDP-N-acetyl-alpha-D-glucosamine + diphosphate [RHEA:13509]
  alpha-D-glucosamine 1-phosphate + acetyl-CoA = N-acetyl-alpha-D-glucosamine 1-phosphate + CoA + H(+) [RHEA:13725]
